A KEGG organism pathway
Organism: Microplitis demolitor (Eukaryotes > Animals > Insects > Hymenoptera)
Genes are placed on KEGG's reference pathway by orthology. The organism may not use every step.

Reactions
  Thiamin monophosphate => Thiamine. Thiamin monophosphate + H2O <=> Thiamine + Orthophosphate (R02135, EC 3.1.3.1, 3.1.3.2). Catalysed by alkaline phosphatase: 103568959, 103572200, 103572699, 106693192; low molecular weight phosphotyrosine protein phosphatase: 103574138, 103574192.
  Thiamine => Thiamin diphosphate. ATP + Thiamine <=> AMP + Thiamin diphosphate (R00619, EC 2.7.6.2). Catalysed by thiamine pyrophosphokinase: 103569096.
  Thiamin diphosphate => Thiamin monophosphate. Thiamin diphosphate + H2O <=> Thiamin monophosphate + Orthophosphate (R00615, EC 3.6.1.15). Catalysed by nucleoside-triphosphatase: 103576690.
  Thiamin diphosphate => Thiamin triphosphate. Thiamin diphosphate + ADP <=> Thiamin triphosphate + AMP (R11319, EC 2.7.4.3). Catalysed by adenylate kinase: Ak2 (103569350), 103569570, Ak1 (103576116).
  [Enzyme]-cysteine + L-Cysteine => [Enzyme]-S-sulfanylcysteine. [Enzyme]-cysteine + L-Cysteine <=> [Enzyme]-S-sulfanylcysteine + L-Alanine (R07460, EC 2.8.1.7). Catalysed by cysteine desulfurase: Nfs1 (103574347).

The pathway described above: Thiamine metabolism - Microplitis demolitor
KEGG pathway mdl00730
Class: Metabolism > Metabolism of cofactors and vitamins
